AGORA2 Anaerotruncus colihominis ERR1022453: Exchange/demand reaction
Organism: Anaerotruncus colihominis ERR1022453
129 reactions and 105 genes.

reaction | equation | compartment | EC | gene rule | PMID
Demand for ATP, Cytosolic | ATP + H2O -> ADP + H+ + phosphate | cytosol | - | - | -
DNA replication | -> DNA replication | cytosol | - | (ERR1022453.contigs.RAST.CDS.962 or ERR1022453.contigs.RAST.CDS.3866) and ERR1022453.contigs.RAST.CDS.959 and ERR1022453.contigs.RAST.CDS.3865 and unknown genes and ERR1022453.contigs.RAST.CDS.966 and ERR1022453.contigs.RAST.CDS.2788 and ERR1022453.contigs.RAST.CDS.3427 and ERR1022453.contigs.RAST.CDS.968 and ERR1022453.contigs.RAST.CDS.714 and ERR1022453.contigs.RAST.CDS.125 and ERR1022453.contigs.RAST.CDS.1358 and unknown gene and (ERR1022453.contigs.RAST.CDS.3838 or ERR1022453.contigs.RAST.CDS.1883) and (ERR1022453.contigs.RAST.CDS.2220 or ERR1022453.contigs.RAST.CDS.2007 or ERR1022453.contigs.RAST.CDS.312) and ERR1022453.contigs.RAST.CDS.3410 and ERR1022453.contigs.RAST.CDS.2103 and ERR1022453.contigs.RAST.CDS.3411 and ERR1022453.contigs.RAST.CDS.709 and unknown gene and ERR1022453.contigs.RAST.CDS.3203 and (ERR1022453.contigs.RAST.CDS.306 or ERR1022453.contigs.RAST.CDS.440 or ERR1022453.contigs.RAST.CDS.1728) and (ERR1022453.contigs.RAST.CDS.744 or ERR1022453.contigs.RAST.CDS.3901) | -
Protein biosynthesis | -> Protein biosynthesis | cytosol | - | ERR1022453.contigs.RAST.CDS.512 and ERR1022453.contigs.RAST.CDS.2654 and ERR1022453.contigs.RAST.CDS.3927 and ERR1022453.contigs.RAST.CDS.2652 and ERR1022453.contigs.RAST.CDS.3757 and ERR1022453.contigs.RAST.CDS.3429 and ERR1022453.contigs.RAST.CDS.3059 and ERR1022453.contigs.RAST.CDS.2651 and unknown gene and ERR1022453.contigs.RAST.CDS.3386 and ERR1022453.contigs.RAST.CDS.1948 and ERR1022453.contigs.RAST.CDS.2667 and ERR1022453.contigs.RAST.CDS.1727 and ERR1022453.contigs.RAST.CDS.2686 and unknown gene and ERR1022453.contigs.RAST.CDS.2194 and ERR1022453.contigs.RAST.CDS.3052 and ERR1022453.contigs.RAST.CDS.2680 and ERR1022453.contigs.RAST.CDS.2655 and ERR1022453.contigs.RAST.CDS.2952 and ERR1022453.contigs.RAST.CDS.2662 and ERR1022453.contigs.RAST.CDS.2660 and ERR1022453.contigs.RAST.CDS.2850 and ERR1022453.contigs.RAST.CDS.701 and unknown gene and ERR1022453.contigs.RAST.CDS.3181 and ERR1022453.contigs.RAST.CDS.3974 and ERR1022453.contigs.RAST.CDS.1426 and ERR1022453.contigs.RAST.CDS.1330 and ERR1022453.contigs.RAST.CDS.2658 and ERR1022453.contigs.RAST.CDS.2945 and ERR1022453.contigs.RAST.CDS.2177 and ERR1022453.contigs.RAST.CDS.2656 and ERR1022453.contigs.RAST.CDS.2676 and ERR1022453.contigs.RAST.CDS.3808 and ERR1022453.contigs.RAST.CDS.3712 and ERR1022453.contigs.RAST.CDS.2665 and ERR1022453.contigs.RAST.CDS.1947 and ERR1022453.contigs.RAST.CDS.2653 and unknown gene and ERR1022453.contigs.RAST.CDS.2668 and ERR1022453.contigs.RAST.CDS.2661 and ERR1022453.contigs.RAST.CDS.717 and ERR1022453.contigs.RAST.CDS.2944 and unknown gene and ERR1022453.contigs.RAST.CDS.3199 and ERR1022453.contigs.RAST.CDS.2035 and ERR1022453.contigs.RAST.CDS.3063 and ERR1022453.contigs.RAST.CDS.4238 and ERR1022453.contigs.RAST.CDS.1729 and ERR1022453.contigs.RAST.CDS.2675 and ERR1022453.contigs.RAST.CDS.3066 and unknown gene and ERR1022453.contigs.RAST.CDS.3928 and ERR1022453.contigs.RAST.CDS.3065 and ERR1022453.contigs.RAST.CDS.2677 and ERR1022453.contigs.RAST.CDS.2669 and ERR1022453.contigs.RAST.CDS.3756 and ERR1022453.contigs.RAST.CDS.2649 and ERR1022453.contigs.RAST.CDS.2158 and ERR1022453.contigs.RAST.CDS.1606 and ERR1022453.contigs.RAST.CDS.2197 and ERR1022453.contigs.RAST.CDS.2664 and ERR1022453.contigs.RAST.CDS.249 and ERR1022453.contigs.RAST.CDS.2650 and ERR1022453.contigs.RAST.CDS.3662 and ERR1022453.contigs.RAST.CDS.702 and ERR1022453.contigs.RAST.CDS.2659 and ERR1022453.contigs.RAST.CDS.2951 and ERR1022453.contigs.RAST.CDS.718 and ERR1022453.contigs.RAST.CDS.2663 and ERR1022453.contigs.RAST.CDS.2666 and ERR1022453.contigs.RAST.CDS.3687 and ERR1022453.contigs.RAST.CDS.2678 and ERR1022453.contigs.RAST.CDS.2657 and ERR1022453.contigs.RAST.CDS.969 and ERR1022453.contigs.RAST.CDS.3810 | -
RNA transcription | -> RNA transcription | cytosol | - | ERR1022453.contigs.RAST.CDS.971 and ERR1022453.contigs.RAST.CDS.4230 and unknown genes and ERR1022453.contigs.RAST.CDS.3930 and ERR1022453.contigs.RAST.CDS.3929 and ERR1022453.contigs.RAST.CDS.3837 and unknown gene and ERR1022453.contigs.RAST.CDS.3184 and ERR1022453.contigs.RAST.CDS.2679 and unknown gene and ERR1022453.contigs.RAST.CDS.711 | -
Boundary reactions, cytosol, leaves the system: 4-Hydroxy-benzyl alcohol; 5-deoxyribose.
Boundary reactions, cytosol, both ways: 4,5-dihydroxy-2,3-pentanedione; Produced biomass; Peptidoglycan polymer (n-1 subunits).
Boundary reactions, extracellular space, both ways: meso-2,6-Diaminoheptanedioate; 2-Dehydro-3-deoxy-D-gluconate; 2-Oxobutanoate; Acetate; N-acetyl-D-galactosamine; N-acetyl-D-glucosamine; N-acetyl-D-mannosamine; N-acetylneuraminate; Adenosylcobalamin; L-alanine; L-alanyl-L-aspartate; L-alanyl-L-glutamine; L-alanyl-L-glutamate; L-alanylglycine; L-alanyl-L-histidine; L-alanyl-L-leucine; L-alanyl-L-threonine; Allantoin; L-arabinose; Arbutin; L-arginine; arsenite; arsenate; (R)-3-hydroxybutyrate; Butyrate; calcium(2+); Cob(I)alamin; Cob(II)alamin; Cadmium; cellobiose; L-cysteinylglycine; Citrate; Chloride; Carbon dioxide; Co2+; chromate; cytosine; Cu2+; Dextrin; 2-deoxy-D-ribose; Fe2+; Fe3+; Folate; D-Fructose; Fumarate; D-Galactose; galactitol; D-Galacturonate; D-Glucosamine; D-glucose; L-glutamine; Glycyl-L-asparagine; Glycyl-L-aspartate; Gly-Cys; Glycyl-L-glutamine; Glycyl-L-glutamate; Glycylleucine; Glycyl-L-methionine; Glycylphenylalanine; Glycylproline; Glycyl-L-tyrosine; proton; Hydrogen; Water; Hydrogen sulfide; Hg2+; Hypoxanthine; L-isoleucine; Indole; Inosine; potassium; L-leucine; L-malate; Maltose; D-Mannose; D-Methionine; L-methionine; L-methionyl-L-alanine; L-methionine-R-sulfoxide; L-Methionine Sulfoxide; magnesium; Mn2+; D-Mannitol; Menaquinone 7; Sodium; Ammonium; NMN; Nitrite; O2; Ornithine; Lead; L-phenylalanine; Protoheme; hydrogenphosphate; (R)-Pantothenate; L-proline; Putrescine; Pyruvate; D-ribose; Riboflavin; Salicin; D-glucitol; L-serine; Siroheme; sulfate; Spermidine; Succinate; Sucrose; Thiamin; Thymidine; Trehalose; L-tryptophan; D-Turanose; L-tyrosine; uracil; Uridine; L-valine; Xanthine; aldehydo-D-xylose; Zinc.